Organism: Vibrio furnissii. Proteins placed by automatic annotation (unreviewed entries).

Sub-pathway: glycine from L-threonine
Step 1 of 2: L-threonine 3-dehydrogenase (EC 1.1.1.103). Genes: tdh (AMR76_07075, A0A0Q2SGQ0)
  L-threonine + NAD(+) = (2S)-2-amino-3-oxobutanoate + NADH + H(+) [RHEA:13161]
Step 2 of 2: glycine C-acetyltransferase (EC 2.3.1.29). Genes: kbl (AMR76_07080, A0A0Q2Y298)
  glycine + acetyl-CoA = (2S)-2-amino-3-oxobutanoate + CoA [RHEA:20736]

Pathway: L-threonine degradation via oxydo-reductase pathway (amino-acid degradation) in Vibrio furnissii.
